Pathway: Virion - Adenovirus - Rhincodon typus (whale shark)
KEGG pathway rtp03267
Organism: Rhincodon typus (whale shark) (Eukaryotes > Animals > other Vertebrates > Cartilaginous fishes)
The steps and any description are KEGG's general ones. This genome's genes are matched to them by orthology.
Class: Genetic Information Processing > Information processing in viruses

Genes
109924637: membrane cofactor protein-like [K04007]
cxadr (109932775): coxsackievirus and adenovirus receptor [K06788]
